Organism: Clupea harengus. Proteins placed by automatic annotation (unreviewed entries).

Sub-pathway: succinyl-CoA from propanoyl-CoA
Step 1 of 3: propionyl-CoA carboxylase (EC 6.4.1.3). Genes: pcca (A0A6P3WDX5)
  propanoyl-CoA + hydrogencarbonate + ATP = (S)-methylmalonyl-CoA + ADP + phosphate + H(+) [RHEA:23720]
  butanoyl-CoA + hydrogencarbonate + ATP = (2S)-ethylmalonyl-CoA + ADP + phosphate + H(+) [RHEA:59520]

Pathway: propanoyl-CoA degradation (metabolic intermediate metabolism) in Clupea harengus.
